Organism: Psilopogon haemacephalus. Proteins placed by automatic annotation (unreviewed entries).

Member. Genes: Inpp4b (PSIHAE_R08624, A0A7K9CEF4)
  1D-myo-inositol 3,4-bisphosphate + H2O = 1D-myo-inositol 3-phosphate + phosphate [RHEA:43388]
Member. Genes: Inpp4a (PSIHAE_R09944, A0A7K9C513)
  1D-myo-inositol 3,4-bisphosphate + H2O = 1D-myo-inositol 3-phosphate + phosphate [RHEA:43388]
  1D-myo-inositol 1,3,4-trisphosphate + H2O = 1D-myo-inositol 1,3-bisphosphate + phosphate [RHEA:43392]

Pathway: phosphatidylinositol signaling pathway (signal transduction) in Psilopogon haemacephalus.
